Organism: Trochodendron aralioides
Source: MapMan bin assignment (PLAZA 5.0)

Protein (2):
TAR623G1077, TAR636G0315

Tethering protein (4):
TAR376G0832 TAR628G0892 TAR633G0533 TAR636G2816

MapMan bin: Lipid metabolism > lipid trafficking > endoplasmic reticulum-plasma membrane lipid transfer
Identifier: 5.8.1
Parent bin: Lipid metabolism > lipid trafficking
Child terms with annotated genes: Lipid metabolism > lipid trafficking > endoplasmic reticulum-plasma membrane lipid transfer > lipid transfer protein (ORP3a) (2); Lipid metabolism > lipid trafficking > endoplasmic reticulum-plasma membrane lipid transfer > endoplasmic reticulum-plasma membrane tethering protein (SYTa/b/c) (4)
